Pathway: Fc epsilon RI signaling pathway - Odobenus rosmarus divergens (Pacific walrus)
KEGG pathway oro04664
Organism: Odobenus rosmarus divergens (Pacific walrus) (Eukaryotes > Animals > Mammals > Carnivora)
Derived from the reference map by orthology, which does not show that the pathway is active here.
Class: Organismal Systems > Immune system

Fc epsilon RI-mediated signaling pathways in mast cells are initiated by the interaction of antigen (Ag) with IgE bound to the extracellular domain of the alpha chain of Fc epsilon RI. The activation pathways are regulated both positively and negatively by the interactions of numerous signaling molecules. Mast cells that are thus activated release preformed granules which contain biogenic amines (especially histamines) and proteoglycans (especially heparin). The activation of phospholipase A2 causes the release of membrane lipids followed by development of lipid mediators such as leukotrienes (LTC4, LTD4 and LTE4) and prostaglandins (especially PDG2). There is also secretion of cytokines, the most important of which are TNF-alpha, IL-4 and IL-5. These mediators and cytokines contribute to inflammatory responses.

Interactions and regulation (reference wiring, genes placed by orthology):
101370467 [IGH] activates the complex of MS4A2/105758400 [MS4A2] + FCER1A + FCER1G.
INPP5D inhibits Phosphatidylinositol-3,4,5-trisphosphate.
Phosphatidylinositol-3,4,5-trisphosphate binds PLCG1/PLCG2.
PLCG1/PLCG2 activates D-myo-Inositol 1,4,5-trisphosphate.
LYN activates MS4A2/105758400 [MS4A2], FCER1G, BTK and SYK by phosphorylation.
LYN inhibits FYN.
BTK activates PLCG1/PLCG2 by phosphorylation.
FYN activates GAB2 by phosphorylation.
GAB2 activates PIK3CA group (PIK3CA, PIK3CB, PIK3CD, PIK3R1, PIK3R2, PIK3R3).
PIK3CA group activates PDPK1 and RAC1 group (RAC1, RAC2, RAC3, 101366544 [RAC1]).
PDPK1 activates AKT2/AKT3/AKT1.
RAC1 group activates MAP2K4/MAP2K7 and MAP2K3/MAP2K6.
MAP2K3/MAP2K6 activates MAPK13 group (MAPK13, MAPK14, MAPK11, MAPK12).
MAP2K4/MAP2K7 activates MAPK10/MAPK8/MAPK9.
SYK activates PLCG1/PLCG2, PIK3CA group, LCP2, VAV2/VAV3/VAV1 and LAT by phosphorylation.
SYK activates GAB2.
SYK binds FCER1G.
LCP2 activates PLCG1/PLCG2 and VAV2/VAV3/VAV1.
VAV2/VAV3/VAV1 activates RAC1 group.
LAT activates GRB2.
GRB2 activates SOS1/SOS2.
SOS1/SOS2 activates HRAS group (HRAS, KRAS, NRAS, 101367134 [HRAS]).
HRAS group activates RAF1.
RAF1 activates MAP2K1/MAP2K2.
MAP2K1/MAP2K2 activates MAPK1/MAPK3 by phosphorylation.
MAPK1/MAPK3 activates PLA2G4B group (PLA2G4B, PLA2G4A, PLA2G4F, PLA2G4D, PLA2G4E).
PLA2G4B group activates Arachidonate.
101370467 [IGH] activates the complex of FCER1G + MS4A2/105758400 [MS4A2] + FCER1A.

Genes:
ALOX5 (101381769): arachidonate 5-lipoxygenase isoform X1 [K00461; EC 1.13.11.34]
PIK3CA (101370689): phosphatidylinositol 4,5-bisphosphate 3-kinase catalytic subunit alpha isoform [K00922; EC 2.7.1.153]
PIK3CB (101385241): phosphatidylinositol 4,5-bisphosphate 3-kinase catalytic subunit beta isoform isoform X1 [K00922; EC 2.7.1.153]
PIK3CD (101385267): phosphatidylinositol 4,5-bisphosphate 3-kinase catalytic subunit delta isoform [K00922; EC 2.7.1.153]
PLCG1 (101380728): 1-phosphatidylinositol 4,5-bisphosphate phosphodiesterase gamma-1 isoform X2 [K01116; EC 3.1.4.11]
PIK3R1 (101370100): phosphatidylinositol 3-kinase regulatory subunit alpha isoform X1 [K02649]
PIK3R2 (101371800): phosphatidylinositol 3-kinase regulatory subunit beta [K02649]
PIK3R3 (101374787): phosphatidylinositol 3-kinase regulatory subunit gamma [K02649]
PRKCA (101386060): protein kinase C alpha type [K02677; EC 2.7.11.13]
101367134: GTPase HRas-like [K02833]
HRAS (101372786): GTPase HRas isoform X1 [K02833]
INPP5D (101378132): phosphatidylinositol 3,4,5-trisphosphate 5-phosphatase 1 [K03084; EC 3.1.3.86]
SOS1 (101369947): son of sevenless homolog 1 isoform X1 [K03099]
SOS2 (101385114): son of sevenless homolog 2 isoform X1 [K03099]
TNF (101368209): tumor necrosis factor [K03156]
GRB2 (101362094): growth factor receptor-bound protein 2 isoform X1 [K04364]
RAF1 (101372149): RAF proto-oncogene serine/threonine-protein kinase isoform X2 [K04366; EC 2.7.11.1]
MAP2K1 (101365373): dual specificity mitogen-activated protein kinase kinase 1 isoform X1 [K04368; EC 2.7.12.2]
MAP2K2 (101376586): dual specificity mitogen-activated protein kinase kinase 2 [K04369; EC 2.7.12.2]
MAPK1 (101372573): mitogen-activated protein kinase 1 isoform X1 [K04371; EC 2.7.11.24]
MAPK3 (101382213): mitogen-activated protein kinase 3 isoform X1 [K04371; EC 2.7.11.24]
101366544: LOW QUALITY PROTEIN: ras-related C3 botulinum toxin substrate 1-like [K04392]
RAC1 (101378519): ras-related C3 botulinum toxin substrate 1 isoform X1 [K04392]
MAP2K4 (101386473): dual specificity mitogen-activated protein kinase kinase 4 isoform X2 [K04430; EC 2.7.12.2]
MAP2K7 (101382078): dual specificity mitogen-activated protein kinase kinase 7 isoform X1 [K04431; EC 2.7.12.2]
MAP2K3 (101378651): dual specificity mitogen-activated protein kinase kinase 3 [K04432; EC 2.7.12.2]
MAP2K6 (101382167): dual specificity mitogen-activated protein kinase kinase 6 [K04433; EC 2.7.12.2]
MAPK10 (101367488): mitogen-activated protein kinase 10 isoform X1 [K04440; EC 2.7.11.24]
MAPK8 (101374143): mitogen-activated protein kinase 8 isoform X3 [K04440; EC 2.7.11.24]
MAPK9 (101376185): mitogen-activated protein kinase 9 isoform X2 [K04440; EC 2.7.11.24]
MAPK13 (101377143): mitogen-activated protein kinase 13 isoform X1 [K04441; EC 2.7.11.24]
MAPK14 (101377430): mitogen-activated protein kinase 14 isoform X1 [K04441; EC 2.7.11.24]
MAPK11 (101382259): mitogen-activated protein kinase 11 isoform X1 [K04441; EC 2.7.11.24]
MAPK12 (101382558): mitogen-activated protein kinase 12 [K04441; EC 2.7.11.24]
AKT2 (101374757): RAC-beta serine/threonine-protein kinase isoform X1 [K04456; EC 2.7.11.1]
AKT3 (101382320): RAC-gamma serine/threonine-protein kinase isoform X1 [K04456; EC 2.7.11.1]
AKT1 (101383166): RAC-alpha serine/threonine-protein kinase isoform X1 [K04456; EC 2.7.11.1]
CSF2 (101365120): granulocyte-macrophage colony-stimulating factor [K05427]
IL5 (101383696): interleukin-5 [K05428]
IL4 (101384443): interleukin-4 [K05430]
IL13 (101365728): interleukin-13 [K05435]
FYN (101362244): tyrosine-protein kinase Fyn isoform X1 [K05703; EC 2.7.10.2]
VAV2 (101363849): guanine nucleotide exchange factor VAV2 isoform X1 [K05730]
VAV3 (101366888): guanine nucleotide exchange factor VAV3 isoform X1 [K05730]
VAV1 (101383637): proto-oncogene vav isoform X2 [K05730]
LYN (101383639): tyrosine-protein kinase Lyn isoform X1 [K05854; EC 2.7.10.2]
SYK (101373095): tyrosine-protein kinase SYK isoform X1 [K05855; EC 2.7.10.2]
PLCG2 (101378505): 1-phosphatidylinositol 4,5-bisphosphate phosphodiesterase gamma-2 [K05859; EC 3.1.4.11]
PDPK1 (101378353): 3-phosphoinositide-dependent protein kinase 1 isoform X1 [K06276; EC 2.7.11.1]
101370467: immunoglobulin heavy chain [K06856]
LCP2 (101382270): lymphocyte cytosolic protein 2 [K07361]
LAT (101383652): linker for activation of T-cells family member 1 [K07362]
BTK (101368233): tyrosine-protein kinase BTK isoform X2 [K07370; EC 2.7.10.2]
KRAS (101370458): GTPase KRas isoform X2 [K07827]
NRAS (101363525): GTPase NRas [K07828]
RAC2 (101385830): ras-related C3 botulinum toxin substrate 2 [K07860]
RAC3 (101374128): ras-related C3 botulinum toxin substrate 3 [K07861]
FCER1G (101368071): high affinity immunoglobulin epsilon receptor subunit gamma [K07983]
FCER1A (101375392): high affinity immunoglobulin epsilon receptor subunit alpha [K08089]
MS4A2 (101383854): high affinity immunoglobulin epsilon receptor subunit beta [K08090]
105758400: high affinity immunoglobulin epsilon receptor subunit beta [K08090]
GAB2 (101369662): GRB2-associated-binding protein 2 [K08091]
PLA2G4B (101362322): cytosolic phospholipase A2 beta [K16342; EC 3.1.1.4]
PLA2G4A (101374803): cytosolic phospholipase A2 isoform X1 [K16342; EC 3.1.1.4]
PLA2G4F (101377203): cytosolic phospholipase A2 zeta [K16342; EC 3.1.1.4]
PLA2G4D (101377493): cytosolic phospholipase A2 delta [K16342; EC 3.1.1.4]
PLA2G4E (101386671): cytosolic phospholipase A2 epsilon [K16342; EC 3.1.1.4]
ALOX5AP (101385406): arachidonate 5-lipoxygenase-activating protein [K20735]
